A KEGG organism pathway
Organism: Methanosarcina mangrovi (Prokaryotes > Archaea > Methanobacteriota > Methanosarcina)
The steps and any description are KEGG's general ones. This genome's genes are matched to them by orthology.
Only part of this genome's gene assignments is listed here.

Genes:
nudC (ACSAZL_08640): NAD+ diphosphatase [K03426; EC 3.6.1.22]

The pathway described above: Peroxisome - Methanosarcina mangrovi
KEGG pathway mmaj04146
Class: Cellular Processes > Transport and catabolism

Peroxisomes are essential organelles that play a key role in redox signalling and lipid homeostasis. They contribute to many crucial metabolic processes such as fatty acid oxidation, biosynthesis of ether lipids and free radical detoxification. The biogenesis of peroxisomes starts with the early peroxins PEX3, PEX16 and PEX19 and proceeds via several steps. The import of membrane proteins into peroxisomes needs PEX19 for recognition, targeting and insertion via docking at PEX3. Matrix proteins in the cytosol are recognized by peroxisomal targeting signals (PTS) and transported to the docking complex at the peroxisomal membrane. Peroxisomes' deficiencies lead to severe and often fatal inherited peroxisomal disorders (PD). PDs are usually classified in two groups. The first group is disorders of peroxisome biogenesis which include Zellweger syndrome, and the second group is single peroxisomal enzyme deficiencies.
